3-deoxy-D-manno-octulosonate biosynthesis in Desulfurispirillum indicum S5

Class: Carbohydrate biosynthesis. Proteins placed by automatic annotation (unreviewed entries).

Sub-pathway: 3-deoxy-D-manno-octulosonate from D-ribulose 5-phosphate
Step 2 of 3: 3-deoxy-8-phosphooctulonate synthase (EC 2.5.1.55). Genes: Selin_0182 (E6W600)
  D-arabinose 5-phosphate + phosphoenolpyruvate + H2O = 3-deoxy-alpha-D-manno-2-octulosonate-8-phosphate + phosphate [RHEA:14053]
